Organism: Persicitalea jodogahamensis. Proteins placed by automatic annotation (unreviewed entries).

Sub-pathway: D-glycero-alpha-D-manno-heptose 7-phosphate and D-glycero-beta-D-manno-heptose 7-phosphate from sedoheptulose 7-phosphate
Step 1 of 1: D-sedoheptulose-7-phosphate isomerase (EC 5.3.1.28). Genes: gmhA (GCM10007390_50480, A0A8J3DE94)
  2 D-sedoheptulose 7-phosphate = D-glycero-alpha-D-manno-heptose 7-phosphate + D-glycero-beta-D-manno-heptose 7-phosphate [RHEA:27489]

Pathway: D-glycero-D-manno-heptose 7-phosphate biosynthesis (carbohydrate biosynthesis) in Persicitalea jodogahamensis.
